Photosynthesis > photophosphorylation > photosystem II > PS-II complex > oxygen-evolving center (OEC) extrinsic components > component OEC23/PsbP
Cucumis sativus, MapMan bin assignment (MapMan store resource 536)

Identifier: 1.1.1.2.2.2
Parent bin: Photosynthesis > photophosphorylation > photosystem II > PS-II complex > oxygen-evolving center (OEC) extrinsic components

Genes assigned to this bin (1):
- csav3_4g007520
